Cell cycle organisation > cell cycle control > cyclin-dependent regulation > cyclin activities
Sorghum bicolor, MapMan bin assignment (PLAZA 5.0)

Identifier: 13.1.1.1
Parent bin: Cell cycle organisation > cell cycle control > cyclin-dependent regulation
Child terms with annotated genes: Cell cycle organisation > cell cycle control > cyclin-dependent regulation > cyclin activities > cyclin (CYCA) (5); Cell cycle organisation > cell cycle control > cyclin-dependent regulation > cyclin activities > cyclin (CYL1) (1); Cell cycle organisation > cell cycle control > cyclin-dependent regulation > cyclin activities > cyclin (SDS) (1); Cell cycle organisation > cell cycle control > cyclin-dependent regulation > cyclin activities > cyclin (CYCB) (5); Cell cycle organisation > cell cycle control > cyclin-dependent regulation > cyclin activities > cyclin (CYCC) (1); Cell cycle organisation > cell cycle control > cyclin-dependent regulation > cyclin activities > cyclin (CYCD) (13); Cell cycle organisation > cell cycle control > cyclin-dependent regulation > cyclin activities > cyclin (CYCH) (1); Cell cycle organisation > cell cycle control > cyclin-dependent regulation > cyclin activities > cyclin (CYCJ) (1); Cell cycle organisation > cell cycle control > cyclin-dependent regulation > cyclin activities > cyclin (CYCP) (7); Cell cycle organisation > cell cycle control > cyclin-dependent regulation > cyclin activities > cyclin (CYCL) (1); Cell cycle organisation > cell cycle control > cyclin-dependent regulation > cyclin activities > cyclin (CYCT) (6)

Cell cycle organisation > cell cycle control > cyclin-dependent regulation > cyclin activities > cyclin (CYCA) (5):
LOC8064509, LOC8064979, LOC8074274, LOC8064564, LOC8058285

Cell cycle organisation > cell cycle control > cyclin-dependent regulation > cyclin activities > cyclin (CYL1) (1):
LOC8078020

Cell cycle organisation > cell cycle control > cyclin-dependent regulation > cyclin activities > cyclin (SDS) (1):
- LOC8056862 (cyclin-SDS-like)

Cell cycle organisation > cell cycle control > cyclin-dependent regulation > cyclin activities > cyclin (CYCB) (5):
- LOC8055264 (cyclin-B1-1)
- LOC8057580 (cyclin-B2-1)
- LOC8069227 (cyclin-B2-2)
- LOC8077040 (cyclin-B1-5)
- LOC8078120 (cyclin-B1-3)

Cell cycle organisation > cell cycle control > cyclin-dependent regulation > cyclin activities > cyclin (CYCC) (1):
LOC8054773

Cell cycle organisation > cell cycle control > cyclin-dependent regulation > cyclin activities > cyclin (CYCD) (13):
LOC8054229, LOC8056207, LOC8056911, LOC8061553, LOC8063725, LOC8063883, LOC8064491, LOC8070781, LOC8074298, LOC8077108, LOC8078902, LOC8081739, LOC8086039

Cell cycle organisation > cell cycle control > cyclin-dependent regulation > cyclin activities > cyclin (CYCH) (1):
LOC8060506

Cell cycle organisation > cell cycle control > cyclin-dependent regulation > cyclin activities > cyclin (CYCJ) (1):
- LOC8056828 (cyclin-J18-like)

Cell cycle organisation > cell cycle control > cyclin-dependent regulation > cyclin activities > cyclin (CYCP) (7):
LOC8055068, LOC8055631, LOC8055939, LOC8074745, LOC8076249, LOC8076870, LOC8083373

Cell cycle organisation > cell cycle control > cyclin-dependent regulation > cyclin activities > cyclin (CYCL) (1):
LOC110434873

Cell cycle organisation > cell cycle control > cyclin-dependent regulation > cyclin activities > cyclin (CYCT) (6):
- LOC8070784 (cyclin-T1-3)
- LOC8064072 (cyclin-T1-4)
- LOC8071073 (cyclin-T1-3)
- LOC8057520 (cyclin-T1-1)
- LOC8082147 (cyclin-T1-4)
- Sobic.004G302600
